Organism: Alloacidobacterium dinghuense 4Y35, genome GCF_014274465.1 (Acidobacteriota); 8 of 12 orthologous groups of one pathway present.

- AtpA, FoF1-type ATP synthase, alpha subunit (COG0056; EC 7.1.2.2): H7849_RS24710 (WP_186743110.1, 552 aa)
  ATP + H2O + 4 H(+)(in) = ADP + phosphate + 5 H(+)(out)
- AtpD, FoF1-type ATP synthase, beta subunit (COG0055; EC 7.1.2.2): H7849_RS24720 (WP_186743112.1, 480 aa)
  ATP + H2O + 4 H(+)(in) = ADP + phosphate + 5 H(+)(out)
- AtpG, FoF1-type ATP synthase, gamma subunit (COG0224; EC 7.1.2.2): H7849_RS24715 (WP_186743111.1, 364 aa)
  ATP + H2O + 4 H(+)(in) = ADP + phosphate + 5 H(+)(out)
- AtpH, FoF1-type ATP synthase, delta subunit (COG0712; EC 7.1.2.2): H7849_RS24705 (WP_186743109.1, 178 aa)
  ATP + H2O + 4 H(+)(in) = ADP + phosphate + 5 H(+)(out)
- AtpC, FoF1-type ATP synthase, epsilon subunit (COG0355; EC 7.1.2.2): H7849_RS24725 (WP_186743113.1, 137 aa)
  ATP + H2O + 4 H(+)(in) = ADP + phosphate + 5 H(+)(out)
- AtpB, FoF1-type ATP synthase, membrane subunit a (COG0356; EC 7.1.2.2): H7849_RS08320 (WP_186745620.1, 247 aa)
  ATP + H2O + 4 H(+)(in) = ADP + phosphate + 5 H(+)(out)
- AtpF, FoF1-type ATP synthase, membrane subunit b or b' (COG0711; EC 7.1.2.2): H7849_RS24695 (WP_186743107.1, 155 aa), H7849_RS24700 (WP_186743108.1, 236 aa)
  ATP + H2O + 4 H(+)(in) = ADP + phosphate + 5 H(+)(out)
- AtpE, FoF1-type ATP synthase, membrane subunit c/Archaeal/vacuolar-type H+-ATPase, subunit K (COG0636; EC 7.1.2.2): H7849_RS08315 (WP_186745618.1, 101 aa)
  ATP + H2O + 4 H(+)(in) = ADP + phosphate + 5 H(+)(out)
Not found in this genome: AtpI (COG3312), AtpZ (COG5336), Atp1 (COG5756), AtpR (COG5757)

Pathway or system: FoF1-type ATP synthase.
